Organism: Colletotrichum orchidophilum. Proteins placed by automatic annotation (unreviewed entries).

Member: succinate-semialdehyde dehydrogenase (NAD(+)) (EC 1.2.1.24); succinate-semialdehyde dehydrogenase [NAD(P)(+)] (EC 1.2.1.16); succinate-semialdehyde dehydrogenase (NADP(+)) (EC 1.2.1.79). Genes: CORC01_14071 (A0A1G4AN82), CORC01_02358 (A0A1G4BM08)
  succinate semialdehyde + NAD(+) + H2O = succinate + NADH + 2 H(+) [RHEA:13217]
  succinate semialdehyde + NADP(+) + H2O = succinate + NADPH + 2 H(+) [RHEA:13213]

Pathway: 4-aminobutanoate degradation (amino-acid degradation) in Colletotrichum orchidophilum.
